AGORA2 Ruminococcus flavefaciens FD 1: Glycolysis/gluconeogenesis
Organism: Ruminococcus flavefaciens FD 1
24 reactions and 35 genes.

1. alcohol dehydrogenase (ethanol) (ALCD2x), EC 1.1.1.1, 1.1.1.71
   Ethanol + NAD+ ⇌ Acetaldehyde + H+ + NADH  (cytosol)
   Genes: ((g.2724.peg.786 or g.2724.peg.2033 or g.2724.peg.475 or g.2724.peg.766)) or ((g.2724.peg.786 or g.2724.peg.2033 or g.2724.peg.475 or g.2724.peg.766))

2. Enolase (ENO), EC 4.2.1.11
   D-Glycerate 2-phosphate ⇌ H2O + Phosphoenolpyruvate  (cytosol)
   Genes: 641112.4.1975_3.peg

3. Pyruvate Kinase (PYK), EC 2.7.1.40
   ADP + H+ + Phosphoenolpyruvate → ATP + Pyruvate  (cytosol)
   Genes: 641112.4.1142_36.peg

4. L-Lactate Dehydrogenase (LDH_L), EC 1.1.1.27
   L-lactate + NAD+ ⇌ H+ + NADH + Pyruvate  (cytosol)
   Genes: ((g.2724.peg.2265)) or ((g.2724.peg.2265))

5. Pyruvate,phosphate dikinase. (PPDK), EC 2.7.9.1
   ATP + phosphate + Pyruvate → AMP + H+ + Phosphoenolpyruvate + Diphosphate  (cytosol)
   Genes: g.2724.peg.871

6. fructose-1-phosphate kinase (FRUK), EC 2.7.1.56
   ATP + D-Fructose 1-phosphate → ADP + D-Fructose 1,6-bisphosphate + H+  (cytosol)
   Genes: 641112.4.peg.1846 or 641112.4.peg.3128 or 641112.4.peg.615

7. Fructose-Bisphosphate Aldolase (FBA), EC 4.1.2.13
   D-Fructose 1,6-bisphosphate ⇌ Dihydroxyacetone phosphate + Glyceraldehyde 3-phosphate  (cytosol)
   Genes: 641112.4.309_5.peg

8. Triose-Phosphate Isomerase (TPI), EC 5.3.1.1
   Dihydroxyacetone phosphate ⇌ Glyceraldehyde 3-phosphate  (cytosol)
   Genes: 641112.4.334_45.peg

9. Glyceraldehyde-3-Phosphate Dehydrogenase (GAPD), EC 1.2.1.12, 1.2.1.59
   Glyceraldehyde 3-phosphate + NAD+ + phosphate ⇌ 3-Phospho-D-glyceroyl phosphate + H+ + NADH  (cytosol)
   Genes: 641112.4.3951_11.peg

10. Acylphosphatase (ACYP), EC 3.6.1.7
   3-Phospho-D-glyceroyl phosphate + H2O → 3-Phospho-D-glycerate + H+ + phosphate  (cytosol)
   Genes: g.2724.peg.3370

11. Phosphoglycerate Kinase (PGK), EC 2.7.2.3
   3-Phospho-D-glycerate + ATP ⇌ 3-Phospho-D-glyceroyl phosphate + ADP  (cytosol)
   Genes: 641112.4.330_30.peg

12. Diphosphoglyceromutase (DPGM), EC 5.4.2.4
   3-Phospho-D-glyceroyl phosphate ⇌ 2,3-bisphosphonato-D-glycerate(5-) + H+  (cytosol)
   Genes: g.2724.peg.1677

13. Phosphoglycerate Mutase (PGM), EC 5.4.2.1, 5.4.2.11, 5.4.2.12
   D-Glycerate 2-phosphate ⇌ 3-Phospho-D-glycerate  (cytosol)
   Genes: 641112.4.276_33.peg or 641112.4.601_33.peg

14. glucose-1-phosphate adenylyltransferase (GLGC), EC 2.7.7.27
   ATP + D-Glucose 1-phosphate + H+ → ADP alpha-D-glucoside(2-) + Diphosphate  (cytosol)
   Genes: (g.2724.peg.757) and (g.2724.peg.888)

15. Hexokinase (D-Glucose:ATP) (HEX1), EC 2.7.1.1, 2.7.1.2
   ATP + D-glucose → ADP + D-Glucose 6-phosphate + H+  (cytosol)
   Genes: 641112.4.peg.248

16. alpha-D-Glucose 6-phosphate ketol-isomerase (G6PI), EC 5.3.1.9
   D-Glucose 6-phosphate ⇌ beta-D-glucose 6-phosphate  (cytosol)
   Genes: g.2724.peg.423

17. beta-D-Glucose 6-phosphate ketol-isomerase (G6PI3), EC 5.3.1.9
   beta-D-glucose 6-phosphate ⇌ D-Fructose 6-phosphate  (cytosol)
   Genes: g.2724.peg.423

18. Phosphofructokinase (PFK), EC 2.7.1.11
   ATP + D-Fructose 6-phosphate → ADP + D-Fructose 1,6-bisphosphate + H+  (cytosol)
   Genes: 641112.4.2094_22.peg or 641112.4.2779_22.peg

19. Pyrophosphate--fructose 6-phosphate 1-phosphotransferase, beta subunit (EC 2.7.1.90) (PFK(ppi))
   D-Fructose 6-phosphate + Diphosphate → D-Fructose 1,6-bisphosphate + H+ + phosphate  (cytosol)
   Genes: 641112.4.498_26.peg

20. Glucose-6-Phosphate Isomerase (PGI), EC 5.3.1.9
   D-Glucose 6-phosphate ⇌ D-Fructose 6-phosphate  (cytosol)
   Genes: 641112.4.137_27.peg

21. Phosphoglucomutase (PGMT), EC 5.4.2.2, 5.4.2.5, 5.4.2.8
   D-Glucose 1-phosphate ⇌ D-Glucose 6-phosphate  (cytosol)

22. ATPD-glucose 6-phosphotransferase (HEXb), EC 2.7.1.1
   ATP + beta D-glucose → ADP + beta-D-glucose 6-phosphate + H+  (cytosol)
   Genes: g.2724.peg.1210

23. Phosphoenolpyruvate Carboxykinase (GTP) (PEPCK), EC 4.1.1.32
   GTP + Oxaloacetate → CO2 + GDP + Phosphoenolpyruvate  (cytosol)
   Genes: 641112.4.2880_21.peg

24. Phosphofructokinase (PFK_2), EC 2.7.1.11
   ATP + D-Tagatose 6-phosphate → ADP + H+ + D-Tagatose 1,6-biphosphate  (cytosol)
   Genes: ((g.2724.peg.2194 or g.2724.peg.164 or g.2724.peg.3124)) or ((g.2724.peg.1070 or g.2724.peg.1693)) or ((g.2724.peg.161))

Genes: g.2724.peg.3370, g.2724.peg.786, g.2724.peg.2033, g.2724.peg.475, g.2724.peg.766, g.2724.peg.1677, 641112.4.1975_3.peg, 641112.4.309_5.peg, 641112.4.peg.1846, 641112.4.peg.3128, 641112.4.peg.615, g.2724.peg.423, 641112.4.3951_11.peg, g.2724.peg.757, g.2724.peg.888, 641112.4.peg.248, g.2724.peg.1210, g.2724.peg.2265, 641112.4.2880_21.peg, 641112.4.2094_22.peg, 641112.4.2779_22.peg, 641112.4.498_26.peg, g.2724.peg.2194, g.2724.peg.164, g.2724.peg.3124, g.2724.peg.1070, g.2724.peg.1693, g.2724.peg.161, 641112.4.137_27.peg, 641112.4.330_30.peg, 641112.4.276_33.peg, 641112.4.601_33.peg, g.2724.peg.871, 641112.4.1142_36.peg, 641112.4.334_45.peg